Sulfur relay system - Reichenbachiella agarivorans
KEGG pathway rek04122
Organism: Reichenbachiella agarivorans (Prokaryotes > Bacteria > Bacteroidota > Reichenbachiella)
Derived from the reference map by orthology, which does not show that the pathway is active here.
Class: Genetic Information Processing > Folding, sorting and degradation

## Interactions and regulation (reference wiring, genes placed by orthology)
Key: -> activation, -| inhibition, => induced expression, =| repressed expression, --- binding, -+- dissociation, ..> indirect effect, -/- lost interaction, ... state change.
N6H18_04605 [iscS] -> N6H18_00745 [TST]
moaD/N6H18_12785 [moaD] --- moeB
moaD/N6H18_12785 [moaD] -> N6H18_00560 [MOCS2B]
N6H18_04605 [iscS] -> moeB

## Genes
N6H18_04605: cysteine desulfurase [K04487; EC 2.8.1.7]
N6H18_00745: sulfurtransferase [K01011; EC 2.8.1.1, 2.8.1.2]
mnmA (N6H18_14640): tRNA 2-thiouridine(34) synthase MnmA [K00566; EC 2.8.1.13]
N6H18_00560: molybdenum cofactor biosynthesis protein MoaE [K03635; EC 2.8.1.12]
moaA (N6H18_00575): GTP 3',8-cyclase MoaA [K03639; EC 4.1.99.22]
moaD (N6H18_00565): molybdopterin converting factor subunit 1 [K03636]
N6H18_12785: MoaD/ThiS family protein [K03636]
moeB (N6H18_12790): molybdopterin-synthase adenylyltransferase MoeB [K21147; EC 2.7.7.80, 2.7.7.-, 2.8.1.11, 2.8.1.-]
moaC (N6H18_00550): cyclic pyranopterin monophosphate synthase MoaC [K03637; EC 4.6.1.17]
thiS (N6H18_14135): sulfur carrier protein ThiS [K03154]
